Valine, leucine, and isoleucine metabolism in Bacillus methanolicus MGA3
Subsystem of EMBL GEMs Bacillus methanolicus MGA3, a genome-scale metabolic model of Bacillus methanolicus MGA3. It holds 19 reactions and 15 genes.
The model file names no subsystems; reactions are grouped by the subsystem or pathway that their identifiers have in BiGG, VMH, KEGG or MetaCyc, so a group may be only a fragment of its pathway.

- H2O + (S)-3-Hydroxyisobutyryl-CoA -> CoA + H+ + 3-Hydroxy-2-methylpropanoate in the cytosol. 3-hydroxyisobutyryl-CoA hydrolase (EC 3.1.2.4), no gene assigned.
- H+ + 2 Pyruvate -> (S)-2-Acetolactate + CO2 in the cytosol. Acetolactate synthase (EC 2.2.1.6), encoded by WP_003347567.1 and WP_003347569.1.
- (R)-2,3-Dihydroxy-3-methylbutanoate + NADP+ <-> (S)-2-Acetolactate + H+ + NADPH in the cytosol. Ketol-acid reductoisomerase (2,3-dihydroxy-3-methylbutanoate) (EC 1.1.1.86), encoded by WP_003347570.1.
- O2 + 2 Isobutyryl-CoA -> 2 H2O + 2 2-Methylprop-2-enoyl-CoA in the cytosol. Acyl CoA dehydrogenase  isobutyryl CoA (EC 1.3.99.2), encoded by WP_003348339.1 or WP_003349491.1 or WP_004435771.1.
- (R)-2,3-Dihydroxy-3-methylbutanoate -> 3-Methyl-2-oxobutanoate + H2O in the cytosol. Dihydroxy-acid dehydratase (2,3-dihydroxy-3-methylbutanoate) (EC 4.2.1.9), encoded by WP_004435046.1.
- 3-Methyl-2-oxobutanoate + Acetyl-CoA + H2O -> 3-Carboxy-3-hydroxy-4-methylpentanoate + CoA + H+ in the cytosol. 2-isopropylmalate synthase (EC 2.3.3.13), encoded by WP_003347572.1.
- 2-Isopropylmaleate + H2O <-> 3-Carboxy-3-hydroxy-4-methylpentanoate in the cytosol. 2-isopropylmalate hydratase (EC 4.2.1.33), encoded by WP_003347575.1 and WP_003347577.1.
- H2O + NAD+ + L-Valine <-> 3-Methyl-2-oxobutanoate + H+ + NADH + Ammonium in the cytosol. Valine dehydrogenase (EC 1.4.1.23, 1.4.1.9), encoded by WP_004435542.1.
- 2-Oxoglutarate + L-Valine <-> 3-Methyl-2-oxobutanoate + L-Glutamate in the cytosol. Valine transaminase (EC 2.6.1.6), encoded by WP_003347564.1 or WP_004433936.1.
- 2-Oxoglutarate + L-Isoleucine <-> (S)-3-Methyl-2-oxopentanoate + L-Glutamate in the cytosol. Isoleucine transaminase (EC 2.6.1.42), encoded by WP_003347564.1 or WP_004433936.1.
- 2-Oxoglutarate + L-Leucine <-> 4-Methyl-2-oxopentanoate + L-Glutamate in the cytosol. Leucine transaminase (EC 2.6.1.67), encoded by WP_003347564.1 or WP_004433936.1.
- H2O + L-Leucine + NAD+ <-> 4-Methyl-2-oxopentanoate + H+ + NADH + Ammonium in the cytosol. L leucine dehydrogenase (EC 1.4.1.9), encoded by WP_004435542.1.
- 3-Carboxy-2-hydroxy-4-methylpentanoate + NAD+ -> 3-Carboxy-4-methyl-2-oxopentanoate + H+ + NADH in the cytosol. 3-isopropylmalate dehydrogenase (EC 1.1.1.85), encoded by WP_003347573.1.
- 3-Carboxy-4-methyl-2-oxopentanoate + H+ -> 4-Methyl-2-oxopentanoate + CO2 in the cytosol. 2-Oxo-4-methyl-3-carboxypentanoate decarboxylation (EC 1.1.1.85), spontaneous (no gene).
- 3-Carboxy-2-hydroxy-4-methylpentanoate <-> 2-Isopropylmaleate + H2O in the cytosol. 3-isopropylmalate dehydratase (EC 4.2.1.33), encoded by WP_003347575.1 and WP_003347577.1.
- L-Threonine -> 2-Oxobutanoate + Ammonium in the cytosol. L-threonine deaminase (EC 4.3.1.19), encoded by WP_004435034.1.
- 2-Oxobutanoate + H+ + Pyruvate -> (S)-2-Aceto-2-hydroxybutanoate + CO2 in the cytosol. 2-aceto-2-hydroxybutanoate synthase (EC 2.2.1.6), encoded by WP_003347567.1 and WP_003347569.1.
- (S)-2-Aceto-2-hydroxybutanoate + H+ + NADPH <-> (R)-2,3-Dihydroxy-3-methylpentanoate + NADP+ in the cytosol. Ketol-acid reductoisomerase (2-Acetolactate) (EC 1.1.1.86), encoded by WP_003347570.1.
- (R)-2,3-Dihydroxy-3-methylpentanoate -> (S)-3-Methyl-2-oxopentanoate + H2O in the cytosol. Dihydroxy-acid dehydratase (2,3-dihydroxy-3-methylpentanoate) (EC 4.2.1.9), encoded by WP_004435046.1.